Pathway: Carbapenem biosynthesis - Chitinibacter bivalviorum
KEGG pathway chiz00332
Organism: Chitinibacter bivalviorum (Prokaryotes > Bacteria > Betaproteobacteria > Chitinibacter)
Derived from the reference map by orthology, which does not show that the pathway is active here.
Class: Metabolism > Biosynthesis of other secondary metabolites

Reactions
* L-Glutamate => L-Glutamyl 5-phosphate. ATP + L-Glutamate <=> ADP + L-Glutamyl 5-phosphate (R00239, EC 2.7.2.11). Catalysed by glutamate 5-kinase: HQ393_12805.
* L-Glutamyl 5-phosphate => L-Glutamate 5-semialdehyde. L-Glutamate 5-semialdehyde + Orthophosphate + NADP+ <=> L-Glutamyl 5-phosphate + NADPH + H+ (R03313, EC 1.2.1.41). Catalysed by glutamate-5-semialdehyde dehydrogenase: HQ393_15290.
